Pathway: Ribosome - Cognatishimia activa
KEGG pathway cact03010
Organism: Cognatishimia activa (Prokaryotes > Bacteria > Alphaproteobacteria > Cognatishimia)
Derived from the reference map by orthology, which does not show that the pathway is active here.
Only part of this genome's gene assignments is listed here.
Class: Genetic Information Processing > Translation

[Genes]
  rplA (HZ995_09200): large subunit ribosomal protein L1 [K02863]
  rplJ (HZ995_09210): large subunit ribosomal protein L10 [K02864]
  rplK (HZ995_09195): large subunit ribosomal protein L11 [K02867]
  rplM (HZ995_15170): large subunit ribosomal protein L13 [K02871]
  rplN (HZ995_09355): large subunit ribosomal protein L14 [K02874]
  rplP (HZ995_09325): large subunit ribosomal protein L16 [K02878]
  rplQ (HZ995_09480): large subunit ribosomal protein L17 [K02879]
  rplR (HZ995_09385): large subunit ribosomal protein L18 [K02881]
  rplS (HZ995_08510): large subunit ribosomal protein L19 [K02884]
  rplB (HZ995_09305): large subunit ribosomal protein L2 [K02886]
  rplT (HZ995_04325): large subunit ribosomal protein L20 [K02887]
  rplV (HZ995_09315): large subunit ribosomal protein L22 [K02890]
  HZ995_11060: 50S ribosomal protein L25/general stress protein Ctc [K02897]
  rpmA (HZ995_14295): large subunit ribosomal protein L27 [K02899]
  rpmB (HZ995_10400): large subunit ribosomal protein L28 [K02902]
  rpmC (HZ995_09345): large subunit ribosomal protein L29 [K02904]
  rplC (HZ995_09275): large subunit ribosomal protein L3 [K02906]
  rpmD (HZ995_09395): large subunit ribosomal protein L30 [K02907]
  rpmE (HZ995_08505): large subunit ribosomal protein L31 [K02909]
  rpmF (HZ995_13830): large subunit ribosomal protein L32 [K02911]
  rpmG (HZ995_12325): large subunit ribosomal protein L33 [K02913]
  rpmH (HZ995_09640): large subunit ribosomal protein L34 [K02914]
  rpmI (HZ995_04330): large subunit ribosomal protein L35 [K02916]
  rpmJ (HZ995_07800): large subunit ribosomal protein L36 [K02919]
  rplD (HZ995_09280): large subunit ribosomal protein L4 [K02926]
  rplE (HZ995_09365): large subunit ribosomal protein L5 [K02931]
  rplF (HZ995_09380): large subunit ribosomal protein L6 [K02933]
  rplL (HZ995_09215): large subunit ribosomal protein L7/L12 [K02935]
  rplI (HZ995_12925): large subunit ribosomal protein L9 [K02939]
  rpsA (HZ995_10995): small subunit ribosomal protein S1 [K02945]
  rpsJ (HZ995_09270): small subunit ribosomal protein S10 [K02946]
  rpsK (HZ995_09470): small subunit ribosomal protein S11 [K02948]
  rpsM (HZ995_09465): small subunit ribosomal protein S13 [K02952]
  rpsN (HZ995_09370): small subunit ribosomal protein S14 [K02954]
  rpsO (HZ995_07455): small subunit ribosomal protein S15 [K02956]
  rpsP (HZ995_08545): small subunit ribosomal protein S16 [K02959]
  rpsQ (HZ995_09350): small subunit ribosomal protein S17 [K02961]
  rpsS (HZ995_09310): small subunit ribosomal protein S19 [K02965]
  rpsB (HZ995_14345): small subunit ribosomal protein S2 [K02967]
  rpsT (HZ995_07635): small subunit ribosomal protein S20 [K02968]
  rpsC (HZ995_09320): small subunit ribosomal protein S3 [K02982]
  rpsD (HZ995_03135): small subunit ribosomal protein S4 [K02986]
  rpsE (HZ995_09390): small subunit ribosomal protein S5 [K02988]
  rpsF (HZ995_12935): small subunit ribosomal protein S6 [K02990]
  rpsG (HZ995_09250): small subunit ribosomal protein S7 [K02992]
  rpsH (HZ995_09375): small subunit ribosomal protein S8 [K02994]
  rpsI (HZ995_15165): small subunit ribosomal protein S9 [K02996]
